# Pinene, camphor and geraniol degradation - Polynucleobacter asymbioticus
KEGG pathway pnu00907
Organism: Polynucleobacter asymbioticus (Prokaryotes > Bacteria > Betaproteobacteria > Polynucleobacter)
Projected from a reference pathway through KEGG orthologs, so not all of it need apply to this organism.
Class: Metabolism > Metabolism of terpenoids and polyketides

Reactions
- 3-Hydroxy-3-(4-methylpent-3-en-1-yl)glutaryl-CoA => 7-Methyl-3-oxo-6-octenoyl-CoA. 3-Hydroxy-3-(4-methylpent-3-en-1-yl)glutaryl-CoA <=> 7-Methyl-3-oxo-6-octenoyl-CoA + Acetate (R08090, EC 4.1.3.4). Catalysed by hydroxymethylglutaryl-CoA lyase: Pnuc_0873.
- (2E)-5-Methylhexa-2,4-dienoyl-CoA => 3-Hydroxy-5-methylhex-4-enoyl-CoA. (2E)-5-Methylhexa-2,4-dienoyl-CoA + H2O <=> 3-Hydroxy-5-methylhex-4-enoyl-CoA (R08093, EC 4.2.1.17). Catalysed by enoyl-CoA hydratase: Pnuc_1558.
- cis-2-Methyl-5-isopropylhexa-2,5-dienoyl-CoA => 3-Hydroxy-2,6-dimethyl-5-methylene-heptanoyl-CoA. cis-2-Methyl-5-isopropylhexa-2,5-dienoyl-CoA + H2O <=> 3-Hydroxy-2,6-dimethyl-5-methylene-heptanoyl-CoA (R06411, EC 4.2.1.17). Catalysed by enoyl-CoA hydratase: Pnuc_1558.
- trans-2-Methyl-5-isopropylhexa-2,5-dienoyl-CoA => 3-Hydroxy-2,6-dimethyl-5-methylene-heptanoyl-CoA. trans-2-Methyl-5-isopropylhexa-2,5-dienoyl-CoA + H2O <=> 3-Hydroxy-2,6-dimethyl-5-methylene-heptanoyl-CoA (R06412, EC 4.2.1.17). Catalysed by enoyl-CoA hydratase: Pnuc_1558.
